Quinolate metabolism in Notiomystis cincta

Class: Secondary metabolite metabolism. Proteins placed by automatic annotation (unreviewed entries).

Member: aminocarboxymuconate-semialdehyde decarboxylase (EC 4.1.1.45). Genes: Acmsd (NOTCIN_R03152, A0A7K6UT70)
  (2Z,4Z)-2-amino-3-carboxymuconate 6-semialdehyde + H(+) = 2-aminomuconate 6-semialdehyde + CO2 [RHEA:16557]
